Ubiquinone biosynthesis in Pseudoponticoccus marisrubri

Class: Cofactor biosynthesis. Proteins placed by automatic annotation (unreviewed entries).

Member: 4-hydroxybenzoate polyprenyltransferase (EC 2.5.1.39). Genes: ubiA (AVJ23_03165, A0A0W7WQ77)
  all-trans-octaprenyl diphosphate + 4-hydroxybenzoate = 4-hydroxy-3-(all-trans-octaprenyl)benzoate + diphosphate [RHEA:27782]
Member: 2-methoxy-6-polyprenyl-1,4-benzoquinol methylase (EC 2.1.1.201); demethylmenaquinone methyltransferase (EC 2.1.1.163). Genes: ubiE (AVJ23_17200, A0A0W7WG96)
  a 2-methoxy-6-(all-trans-polyprenyl)benzene-1,4-diol + S-adenosyl-L-methionine = a 5-methoxy-2-methyl-3-(all-trans-polyprenyl)benzene-1,4-diol + S-adenosyl-L-homocysteine + H(+) [RHEA:28286]
  a 2-demethylmenaquinol + S-adenosyl-L-methionine = a menaquinol + S-adenosyl-L-homocysteine + H(+) [RHEA:42640]
Member: 3-demethylubiquinol 3-O-methyltransferase (EC 2.1.1.64); 2-polyprenyl-6-hydroxyphenol methylase (EC 2.1.1.222). Genes: ubiG (AVJ23_16765, A0A0W7WG53)
  a 3-demethylubiquinol + S-adenosyl-L-methionine = a ubiquinol + S-adenosyl-L-homocysteine + H(+) [RHEA:44380]
  a 3-(all-trans-polyprenyl)benzene-1,2-diol + S-adenosyl-L-methionine = a 2-methoxy-6-(all-trans-polyprenyl)phenol + S-adenosyl-L-homocysteine + H(+) [RHEA:31411]
Other members. Genes: AVJ23_17195 (A0A0W7WG66), AVJ23_08345 (A0A0W7WKJ2), AVJ23_05350 (A0A0W7WN97)
